AMP biosynthesis via de novo pathway in Alca torda

Class: Purine metabolism. Proteins placed by automatic annotation (unreviewed entries).

Sub-pathway: AMP from IMP
Step 1 of 2: adenylosuccinate synthase (EC 6.3.4.4). Genes: Adssl1a (ALCTOR_R07521, A0A7K6YK04)
  IMP + L-aspartate + GTP = N(6)-(1,2-dicarboxyethyl)-AMP + GDP + phosphate + 2 H(+) [RHEA:15753]
Step 2 of 2: adenylosuccinate lyase (EC 4.3.2.2). Genes: Adsl (ALCTOR_R03289, A0A7K6YXQ6)
  N(6)-(1,2-dicarboxyethyl)-AMP = fumarate + AMP [RHEA:16853]
  (2S)-2-[5-amino-1-(5-phospho-beta-D-ribosyl)imidazole-4-carboxamido]succinate = 5-amino-1-(5-phospho-beta-D-ribosyl)imidazole-4-carboxamide + fumarate [RHEA:23920]
